Blattabacterium punctulatus CPUpc
=================================

Carbohydrate-active enzymes of this genome, by CAZy family (locus or protein name [GenBank protein]).
Taxonomy ID: 164514
Lineage: cellular organisms; Bacteria; Pseudomonadati; FCB group; Bacteroidota/Chlorobiota group; Bacteroidota; Flavobacteriia; Flavobacteriales; Blattabacteriaceae; Blattabacterium
Glycoside Hydrolases (GH) in 1 proteins; GlycosylTransferases (GT) in 5 proteins; Carbohydrate Esterases (CE) in 1 proteins

GH23 (1): DM805_02875 [AWU40615.1]
GT5 (1): DM805_01370 (fragment) [AWU40372.1]
GT28 (1): DM805_01850 (MurG) [AWU40443.1]
GT51 (1): DM805_01350 [AWU40369.1]
GT119 (2): DM805_00025 [AWU40150.1]; DM805_01855 [AWU40444.1]
CE11 (1): DM805_00190 (FabZ) [AWU40175.1]